Spinal cord injury
Organism: Bos taurus. WikiPathways WP2431.
This pathway was inferred from Homo sapiens pathway WP2431.gpml (WP2431_r139046) with a 94.0% conversion rate.
Classified as: microglial cell; post-traumatic stress disorder; disease pathway; T cell; spinal cord motor neuron; motor neuron; monocyte; neurological disorder pathway; spinal cord disease; B cell; neutrophil; macrophage; oligodendrocyte; astrocyte of the spinal cord

This pathway provides an overview of cell types, therapeutic targets, drugs, new proposed targets and pathways implicated in spinal cord injury. Spinal cord injury is a complex multistep process that involves the regulation of gene expression and signaling in motor neurons, oligodentrocytes, microglia, and astrocytes that trigger immediate immune responses lasting several weeks. Within 24 hours, chemoattractants  and cytokines released from the site of injury activate neutrophils which further recruit B and T cells or recruit monocytes that ultimately result in infiltration and activation by microglia and macrophages. These immune responses result in inflammation, excitotoxicity, cell death, formation of glial scar, and suppression of axonal regeneration. An increase in the expression of cell cycle genes further results in proliferation of astrocytes and microglia that leads to apoptosis and necrosis of oligodentrocytes and neurons. An example therapy is the administration of the immunosuppressant FK506, also used in transplantation to offer neuroprotection.

Proteins on this pathway have targeted assays available via the CPTAC Assay Portal.

Interactions:
- Spinal Cord Injury leads to Motor Neuron; Oligodendrocyte
- Motor Neuron; Oligodendrocyte leads to (PLXNA2, ZFP36, PTPRA, NR4A1, BTG2, FBR, FOS, EGR1, EFNB2, MMP9, GAP43, FK506, FKBP1A (LOC526524)) (dashed line)
- (FCGR2B, IL1B, IL4, TGFB1, TLR4) leads to Activated Microglia/ Macrophages
- 2-Methoxyestradiol leads to (AQP1, AQP4)
- TNF leads to Activated Microglia/ Macrophages
- melittin leads to PLA2G5
- ANXA1 inhibits PLA2G5
- (MBP, RTN4) leads to Monocytes (with Monocyte Chemoattractants)
- nucleus leads to Pro-Inflammatory Factors (MIF, NOS2, NOS1, IL2, TNF, IL6, IL1B, CXCL10) (inhibited by FK506)
- Pro-Inflammatory Factors (MIF, NOS2, NOS1, IL2, TNF, IL6, IL1B, CXCL10) leads to nucleus
- Pro-Inflammatory Factors (MIF, NOS2, NOS1, IL2, TNF, IL6, IL1B, CXCL10) leads to T-Cells
- nucleus leads to nucleus
- nucleus leads to Axonal Retraction
- PLA2G6 leads to Arachidonic acid
- Arachidonic acid leads to PGH2
- PGH2 leads to Demyelination (dashed line)
- SEMA6A leads to PLXNA2
- Oligodendrocyte leads to (AQP1, MBP, RTN4, AQP4, PLA2G6, PLA2G5, PLA2G2A, melittin, ANXA1, KLK8, PGH2, SEMA6A, 2-Methoxyestradiol) (dashed line)
- NOS2 [nucleus] leads to TNF
- NOS2 [nucleus] leads to NO
- vesicle leads to TOXIC FERROUS IRON
- Cytotoxic leads to Glial Scar
- Microglia leads to Pro-Inflammatory Factors (MIF, NOS2, NOS1, IL2, TNF, IL6, IL1B, CXCL10) (inhibited by FK506)
- EFNB2 leads to Focal Adensions
- FK506 leads to FKBP1A (LOC526524)
- FKBP1A (LOC526524) leads to GAP43 (dashed line)
- FK506 inhibits PPP3CA
- PPP3CA leads to IL2
- IL2 leads to nucleus
- nucleus leads to Neuro protection (dashed line)
- Neurtrophils leads to nucleus (dashed line)
- PD 168393 inhibits EGFR
- Neutrophil Chemoattractants (LTB4, C5, CXCL1, CXCL8, IL1A) leads to TT
- SOX9 leads to GFAP
- SOX9 leads to (CHST11, COL4A1, XYLT1, COL2A1)
- SOX9 leads to Chondroitin Sulfate Proteoglycans
- C3 Toxin inhibits (RHOA, RHOC, RHOB, ROCK2)
- (RHOA, RHOC, RHOB, ROCK2) leads to TP53 (dashed line)
- B Cell Stimulating leads to nucleus
- nucleus leads to Antibody Release (dashed line)
- Antibody Release leads to C1Q and Fc receptive cells (dashed line)
- (MAG, RTN4, OMG) leads to (RTN4R, LILRB3)
- (RTN4R, LILRB3) leads to (RHOA, RHOC, RHOB, ROCK2)
- Legend -- TT:Therapeutic Target (increase)
- bta-mir-10174 inhibits NOX4 (PMID 23152062)
- LEP inhibits CASP3
- CASP3 leads to Neuron & Oligodendrocyte Apoptosis/Necrosis
- APEX1 leads to ROS1
- ROS1 leads to Neuron & Oligodendrocyte Apoptosis/Necrosis
- Microglia leads to Astrocyte Gliosis (inhibited by Olomoucine)
- Astrocyte Gliosis leads to Glial Scar (inhibited by (CDC42, RAC1); PMID 21283639)
- (PRB1, CDK2, FOS, MMP12, CCNG1, CDK4, TACR1, E2F5, RB1, PRKCA, E2F1, MAPK1, CCND1, MYC, GADD45A, MAPK3, CDK1, FOXO3, CDKN1B) leads to Astroctye (inhibited by FK506)
- Olomoucine inhibits CDK1
- PDYN leads to GRIN1
- GRIN1 leads to TP53 (dashed line)
- MAPK1 inhibits TACR1
- MAPK1 inhibits PRKCA
- BDNF leads to NGFR
- NGFR leads to Neuron & Oligodendrocyte Apoptosis/Necrosis
- Myelin Injury Response -- Myelin Injury Response

Also drawn, without a connecting line: TT; ECM Breakdown (MMP9); TT; TT; TT (PTPRZ1, CSPG4, NCAN, VCAN, ACAN, BCAN); Immediate Response Genes (ZFP36, PTPRA, NR4A1, BTG2, FBR, FOS, EGR1); TT (MMP9); KLK8; TP53; TLR4; IFNG; GDNF [nucleus]; CCR2 [nucleus]; PTGS2; ARG1 [nucleus]; MMP9; CD47; VIM; TNFSF13B; LTB; TNFSF13; GJA1; AIF1; E2F5; MYC; MMP12; C1QB; SLIT1; NTN1; GADD45A; RB1; FOS; LGALS3; SLIT2; RGMA; PRB1; E2F1; CCND1; FECHP1; SLIT3; CDK2; MAPK3; CDK4; CCNG1; FOXO3; CDKN1B; ICAM1; SELP

Genes and proteins (113): NGFR, APEX1, MIF, LEP, LGALS3, TNFSF13, LTB4R, AQP1, TNFSF13B, AIF1, PTPRZ1, PDYN, LTB, PLXNA2, CSPG4, CD47, C1QB, CDC42, ZFP36, FCGR2B, PTPRA, IL1B, NOS2, TNF, NR4A1, IL4, BTG2, CDK2, NOS1, IL2, IL6, TLR4, FOS, TGFB1, EGR1, MMP12, IFNG, MBP, RTN4, C5, CXCL8, AQP4, ARG1, EPHA4, EFNB2, CXCL10, CCNG1, MMP9, NCAN, SLIT1, SLIT2, SLIT3, NTN1, RGMA, CCR2, IL1R1, IL1A, CXCL2, CCL2, PLA2G6, PLA2G5, PLA2G2A, ANXA1, ICAM1, SELP, KLK8, GFAP, CDK4, TACR1, E2F5, RB1, PRKCA, E2F1, MAPK1, CCND1, MYC, GADD45A, MAPK3, TP53, CHST11, VCAN, COL4A1, XYLT1, COL2A1, ACAN, BCAN, SOX9, GRIN1, VIM, PPP3CA, GAP43, LOC526524, MAG, RHOA, RHOC, RHOB, ROCK2, OMG, RTN4R, PTGS2, ROS1, NOX4, bta-mir-10174, CDK1, GDNF, SEMA6A, GJA1, BDNF, RAC1, FOXO3, CDKN1B, EGFR, CASP3

Metabolites: LTB4 (PubChem-compound 169), NO (PubChem-compound 145068), melittin (PubChem-compound 16133648), FK506 (CAS 104987-11-3), Arachidonic acid (HMDB0001043), PGH2 (HMDB0001381), Olomoucine (HMDB0035233), 2-Methoxyestradiol (PubChem-compound 66414), PD 168393 (PubChem-compound 4708)

Diagram labels: Time; Swelling/Edema; Plasticity; Antigens Released; Recruitment; Axonal Growth Inhibition; Red Blood Cells; Oligodendrocyte Injury Response; Myelin; (Transient) Repair; Label; Axonal Regeneration; T Cell Stimulating; ECM Breakdown; Glial Scar Fromation; B-Cells; Astrocyte Injury Response; Intermediate Fillament; IgG, IgM; N2 Glial Precursor; TT:Therapeutic Target (decrease); ATP-Release; Astroctye; G1-S Cell Cycle Re-entry (TT); Axon Retraction; Proliferation; Microglia Activation; Endothelial Leukocyte Adehsion Factors
Literature for components:
- NGFR: PMID 17706365
- APEX1: PMID 18637713
- MIF: PMID 16504406
- LEP: PMID 22536415
- LGALS3: PMID 22884909
- LTB4R: PMID 20304963
- AQP1: PMID 21092735
- AIF1: PMID 11585624
- PDYN: PMID 17698296
- PLXNA2: PMID 22564823
- FECHP1: PMID 22884909
- CD47: PMID 21168495
- C1QB: PMID 22884909
- TNF: PMID 17621255
- AQP4: PMID 18267965
- MMP9: PMID 21657851
- IL1R1: PMID 19932745
- ANXA1: PMID 17917587
- KLK8: PMID 17629414
- GFAP: PMID 21657851
- TP53: PMID 23035104
- GRIN1: PMID 16602711
- VIM: PMID 12861073
- FK506: PMID 22771695
- FK506: PMID 19350383
- LILRB3: PMID 21640756
- PTGS2: PMID 9872457
- Olomoucine: PMID 17482149
- GDNF: PMID 16295699
- SEMA6A: PMID 22564823
- GJA1: PMID 22399755
- 2-Methoxyestradiol: PMID 21092735
- FOXO3: PMID 22930444
- CDKN1B: PMID 22930444
- PD 168393: PMID 17567803
References:
- McKillop WM et al. . PMID 23027386
- Saganovأ، K et al. . PMID 22771695
- Myers SA et al. (2011) CD47 knockout mice exhibit improved recovery from spinal cord injury. Neurobiol Dis. PMID 21168495
- Yu CG et al. . PMID 20067580
- Lee JK et al. . PMID 20547125
- Lأ³pez-Vales R et al. (2011) Phospholipase A2 superfamily members play divergent roles after spinal cord injury. FASEB J. PMID 21868473
- Cafferty WB et al. . PMID 20484625
- Tohda C et al. (2011) Current and future therapeutic strategies for functional repair of spinal cord injury. Pharmacol Ther. PMID 21640756
- Jain A et al. (2011) Sustained delivery of activated Rho GTPases and BDNF promotes axon growth in CSPG-rich regions following spinal cord injury. PLoS One. PMID 21283639
- Dekaban GA et al. (2009) Pathogenic antibodies are active participants in spinal cord injury. J Clin Invest. PMID 19770517
- Tian DS et al. . PMID 17482149
- Floriddia EM et al. . PMID 23035104
- Chu GK et al. (2007) The p75 neurotrophin receptor is essential for neuronal cell survival and improvement of functional recovery after spinal cord injury. Neuroscience. PMID 17706365
- Hashimoto M et al. (2005) Stimulation of production of glial cell line-derived neurotrophic factor and nitric oxide by lipopolysaccharide with different dose-responsiveness in cultured rat macrophages. Biomed Res. PMID 16295699
- Wu J et al. (2011) Cell cycle activation and spinal cord injury. Neurotherapeutics. PMID 21373950
- Adjan VV et al. (2007) Caspase-3 activity is reduced after spinal cord injury in mice lacking dynorphin: differential effects on glia and neurons. Neuroscience. PMID 17698296
- Erschbamer M et al. (2007) Inhibiting epidermal growth factor receptor improves structural, locomotor, sensory, and bladder recovery from experimental spinal cord injury. J Neurosci. PMID 17567803
- Saiwai H et al. (2010) The LTB4-BLT1 axis mediates neutrophil infiltration and secondary injury in experimental spinal cord injury. Am J Pathol. PMID 20304963
- Di Giovanni S et al. . PMID 12666113
- Wang YF et al. (2011) 2-Methoxyestradiol inhibits the up-regulation of AQP4 and AQP1 expression after spinal cord injury. Brain Res. PMID 21092735
- Lavezzi AM et al. (2009) Sudden Infant Death Syndrome and Sudden Intrauterine Unexplained Death: Correlation Between Hypoplasia of Reaphé Nuclei and Serotonin Transporter Gene Promoter Polymorphism. Pediatr Res. PMID 19342987
- Lee SM et al. (2011) Prevention of both neutrophil and monocyte recruitment promotes recovery after spinal cord injury. J Neurotrauma. PMID 21657851
- Liu NK et al. (2007) Annexin A1 reduces inflammatory reaction and tissue damage through inhibition of phospholipase A2 activation in adult rats following spinal cord injury. J Neuropathol Exp Neurol. PMID 17917587
- Ju P et al. (2012) Induction of neuronal phenotypes from NG2+ glial progenitors by inhibiting epidermal growth factor receptor in mouse spinal cord injury. Glia. PMID 22865681
- Schwab JM et al. (2001) AIF-1 expression defines a proliferating and alert microglial/macrophage phenotype following spinal cord injury in rats. J Neuroimmunol. PMID 11585624
- . PMID 16498630
- Huang C et al. (2012) Critical role of connexin 43 in secondary expansion of traumatic spinal cord injury. J Neurosci. PMID 22399755
- Pineau I et al. (2010) Astrocytes initiate inflammation in the injured mouse spinal cord by promoting the entry of neutrophils and inflammatory monocytes in an IL-1 receptor/MyD88-dependent fashion. Brain Behav Immun. PMID 19932745
- Farooque M et al. (1999) Improved recovery after spinal cord trauma in ICAM-1 and P-selectin knockout mice. Neuroreport. PMID 10094148
- . PMID 19061375
- Eng LF et al. (2000) Glial fibrillary acidic protein: GFAP-thirty-one years (1969-2000). Neurochem Res. PMID 11059815
- . PMID 19770513
- Fernأ،ndez-Martos CM et al. (2012) Acute leptin treatment enhances functional recovery after spinal cord injury. PLoS One. PMID 22536415
- Terayama R et al. (2007) Neuropsin promotes oligodendrocyte death, demyelination and axonal degeneration after spinal cord injury. Neuroscience. PMID 17629414
- Sharma HS . PMID 21161717
- Shim SO et al. (2012) PlexinA2 limits recovery from corticospinal axotomy by mediating oligodendrocyte-derived Sema6A growth inhibition. Mol Cell Neurosci. PMID 22564823
- Zhang S et al. (2013) FOXO3a/p27kip1 expression and essential role after acute spinal cord injury in adult rat. J Cell Biochem. PMID 22930444
- Menet V et al. . PMID 12861073
- Tonai T et al. (2001) A neutrophil elastase inhibitor (ONO-5046) reduces neurologic damage after spinal cord injury in rats. J Neurochem. PMID 11553680
- Saadoun S et al. . PMID 18267965
- Kitayama M et al. (2011) Activated microglia inhibit axonal growth through RGMa. PLoS One. PMID 21957482
- Resnick DK et al. (1998) Role of cyclooxygenase 2 in acute spinal cord injury. J Neurotrauma. PMID 9872457
- Pajoohesh-Ganji A et al. (2012) Characterization of inflammatory gene expression and galectin-3 function after spinal cord injury in mice. Brain Res. PMID 22884909
- Saganová K et al. . PMID 19350383
- Im YB et al. . PMID 23152062
- DAGCI T et al. (2009) Alterations in the expression of the apurinic/apyrimidinic endonuclease-1/redox factor-1 (APE/ref-1) and DNA damage in the caudal region of acute and chronic spinal cord injured rats treated by embryonic neural stem cells. Physiol Res. PMID 18637713
- Fabes J et al. . PMID 16623828
- Genovese T et al. (2008) TNF-alpha blockage in a mouse model of SCI: evidence for improved outcome. Shock. PMID 17621255
- Chalimoniuk M et al. (2006) Macrophage migration inhibitory factor induces cell death and decreases neuronal nitric oxide expression in spinal cord neurons. Neuroscience. PMID 16504406
- Woods AS et al. (2006) Decoy peptides that bind dynorphin noncovalently prevent NMDA receptor-mediated neurotoxicity. J Proteome Res. PMID 16602711
- David S et al. (2011) Repertoire of microglial and macrophage responses after spinal cord injury. Nat Rev Neurosci. PMID 21673720
- Puschmann TB et al. . PMID 20202079